L-lysine degradation via saccharopine pathway in Monascus purpureus

Class: Amino-acid degradation. Proteins placed by automatic annotation (unreviewed entries).

Other members. Genes: KGD2 (MPDQ_001262, A0A507QQH2)
